Protein homeostasis > proteolysis > serine-type peptidase activities > S28-class serine carboxypeptidase
Daucus carota, MapMan bin assignment (PLAZA 5.0)

Identifier: 19.4.2.7
Parent bin: Protein homeostasis > proteolysis > serine-type peptidase activities

Genes assigned to this bin (8):
DCAR_001922, DCAR_010789, DCAR_010790, DCAR_013419, DCAR_017782, DCAR_019370, DCAR_025992, DCAR_031770
